Lachancea_thermotolerans (Yeast-Species-GEMs, models): beta-Alanine metabolism
Organism: Lachancea thermotolerans
18 reactions and 12 genes.

1. aldehyde dehydrogenase (acetaldehyde, NADP) (r_0173), EC 1.2.1.4
   acetaldehyde + H2O + NADP(+) -> acetate + 2 H+ + NADPH  (cytoplasm)
   Genes: ALD6 [YPL061W]

2. aldehyde dehydrogenase (acetylaldehyde, NAD) (r_0174), EC 1.2.1.5
   acetaldehyde + H2O + NAD -> acetate + 2 H+ + NADH  (mitochondrion)
   Genes: ALD4 [YOR374W]

3. aldehyde dehydrogenase (acetylaldehyde, NADP) (r_0175), EC 1.2.1.5
   acetaldehyde + H2O + NADP(+) -> acetate + 2 H+ + NADPH  (mitochondrion)
   Genes: ALD5 [C5DFX3_LACTC] or ALD4 [YOR374W]

4. aldehyde dehydrogenase (indole-3-acetaldehyde, NAD) (r_0176), EC 1.2.1.5
   H2O + indol-3-ylacetaldehyde + NAD -> 2 H+ + indole-3-acetate + NADH  (mitochondrion)
   Genes: ALD4 [YOR374W]

5. aldehyde dehydrogenase (indole-3-acetaldehyde, NADP) (r_0177), EC 1.2.1.4
   H2O + indol-3-ylacetaldehyde + NADP(+) -> 2 H+ + indole-3-acetate + NADPH  (cytoplasm)
   Genes: ALD6 [YPL061W]

6. aldehyde dehydrogenase (indole-3-acetaldehyde, NADP) (r_0178), EC 1.2.1.5
   H2O + indol-3-ylacetaldehyde + NADP(+) -> 2 H+ + indole-3-acetate + NADPH  (mitochondrion)
   Genes: ALD5 [C5DFX3_LACTC] or ALD4 [YOR374W]

7. aldehyde dehydrogenase (phenylacetaldehyde, NAD) (r_0185), EC 1.2.1.3
   H2O + NAD + phenylacetaldehyde -> 2 H+ + NADH + phenylacetic acid  (cytoplasm)
   Genes: ALD3 [YMR169C] or ALD2 [C5DL36_LACTC]

8. Aminobutyraldehyde dehydrogenase (r_0201), EC 1.2.1.5
   4-aminobutanal + H2O + NAD -> gamma-aminobutyrate + 2 H+ + NADH  (mitochondrion)
   Genes: ALD4 [YOR374W]

9. poylamine oxidase (r_0936), EC 1.5.3.17
   H2O + N(1)-acetylspermine + oxygen -> 3-aminopropanal + hydrogen peroxide + N(1)-acetylspermidine  (cytoplasm)
   Genes: FMS1 [C5DGS8_LACTC]

10. aldehyde dehydrogenase (3-aminopropanal, NAD) (r_0172), EC 1.2.1.3
   3-aminopropanal + H2O + NAD -> beta-alanine + 2 H+ + NADH  (cytoplasm)
   Genes: HFD1 [C5DGE1_LACTC] or ALD3 [YMR169C] or ALD2 [C5DL36_LACTC]

11. pantothenate synthase (r_0843), EC 6.3.2.1
   (R)-pantoate + ATP + beta-alanine -> (R)-pantothenate + AMP + diphosphate + H+  (cytoplasm)
   Genes: PAN6 [YIL145C]

12. polyamine oxidase (r_0929), EC 1.5.3.17
   H2O + N(1)-acetylspermidine + oxygen -> 3-aminopropanal + hydrogen peroxide + N-acetylputrescine  (cytoplasm)
   Genes: FMS1 [C5DGS8_LACTC]

13. spermidine synthase (r_1001), EC 2.5.1.16
   putrescine + S-adenosylmethioninamine -> 5'-S-methyl-5'-thioadenosine + H+ + spermidine  (cytoplasm)
   Genes: SPE3 [C5DL72_LACTC]

14. spermine synthase (r_1002), EC 2.5.1.22
   S-adenosylmethioninamine + spermidine -> 5'-S-methyl-5'-thioadenosine + H+ + spermine  (cytoplasm)
   Genes: SPE4 [C5DMT5_LACTC]

15. poylamine oxidase (r_0937), EC 1.5.3.17
   H2O + oxygen + spermine -> 3-aminopropanal + hydrogen peroxide + spermidine  (cytoplasm)
   Genes: FMS1 [C5DGS8_LACTC]

16. acetaldehyde dehydrogenase (r_2116), EC 1.2.1.3
   acetaldehyde + H2O + NAD -> acetate + H+ + NADH  (cytoplasm)
   Genes: HFD1 [C5DGE1_LACTC] or ALD2 [C5DL36_LACTC] or ALD5 [C5DFX3_LACTC] or ALD4 [YOR374W]

17. 4-aminobutyrate transaminase (r_0068), EC 2.6.1.19
   2-oxoglutarate + gamma-aminobutyrate -> L-glutamate + succinic semialdehyde  (cytoplasm)
   Genes: UGA1 [C5E2Z1_LACTC]

18. glutamate decarboxylase (r_0469), EC 4.1.1.15
   H+ + L-glutamate -> CO2 + gamma-aminobutyrate  (cytoplasm)
   Genes: GAD1 [C5DIP3_LACTC]

Genes: UGA1, HFD1, ALD3, ALD2, ALD6, ALD4, ALD5, GAD1, PAN6, FMS1, SPE3, SPE4